Chorismate biosynthesis in Dyadobacter sediminis

Class: Metabolic intermediate biosynthesis. Proteins placed by automatic annotation (unreviewed entries).

Sub-pathway: chorismate from D-erythrose 4-phosphate and phosphoenolpyruvate
Step 3 of 7: 3-dehydroquinate dehydratase (EC 4.2.1.10). Genes: aroQ (FEM55_09550, A0A5R9KEE6)
  3-dehydroquinate = 3-dehydroshikimate + H2O [RHEA:21096]
Step 5 of 7: shikimate kinase (EC 2.7.1.71). Genes: aroK (FEM55_12030, A0A5R9KFL6)
  shikimate + ATP = 3-phosphoshikimate + ADP + H(+) [RHEA:13121]
Step 6 of 7: 3-phosphoshikimate 1-carboxyvinyltransferase (EC 2.5.1.19). Genes: FEM55_13650 (A0A5R9KAP2)
  3-phosphoshikimate + phosphoenolpyruvate = 5-O-(1-carboxyvinyl)-3-phosphoshikimate + phosphate [RHEA:21256]
Step 7 of 7: chorismate synthase (EC 4.2.3.5). Genes: aroC (FEM55_22850, A0A5R9K733)
  5-O-(1-carboxyvinyl)-3-phosphoshikimate = chorismate + phosphate [RHEA:21020]
